EMBL GEMs Brevundimonas aveniformis DSM 17977: Alternate Carbon Metabolism
Organism: Brevundimonas aveniformis DSM 17977
51 reactions and 33 genes.
The model file names no subsystems; reactions are grouped by the subsystem or pathway that their identifiers have in BiGG, VMH, KEGG or MetaCyc, so a group may be only a fragment of its pathway.

reaction | equation | compartment | EC | gene rule | PMID
12PPDt: S-Propane-1,2-diol facilitated transport | (S)-Propane-1,2-diol [extracellular space] ⇌ (S)-Propane-1,2-diol [cytosol] | several | - | - | -
LCARS: Lacaldehyde reductase (S-propane-1,2-diol forming) | H+ + L-Lactaldehyde + NADH ⇌ (S)-Propane-1,2-diol + NAD+ | cytosol | 1.1.1.77 | WP_029086006.1 | -
5DGLCNR: 5-dehydro-D-gluconate reductase | 5-Dehydro-D-gluconate + H+ + NADPH ⇌ D-Gluconate + NADP+ | cytosol | 1.1.1.69 | WP_029086033.1 | -
A5PISO: Arabinose-5-phosphate isomerase | D-Ribulose 5-phosphate ⇌ D-Arabinose 5-phosphate | cytosol | 5.3.1.13 | WP_029085749.1 or WP_029086037.1 | -
ACCOAL: Acetate-CoA ligase (ADP-forming) | ATP + CoA + Propionate (n-C3:0) → ADP + Phosphate + Propanoyl-CoA | cytosol | 6.2.1.13 | WP_029085964.1 | -
POR3b: Pyruvate synthase | 2-Oxobutanoate + CoA + Ferredoxin (oxidized form 4:2) ⇌ CO2 + H+ + Propanoyl-CoA + Ferredoxin (reduced form 4:2) | cytosol | - | - | -
BUTAFDOR: Butyraldehyde:ferredoxin oxidoreductase | Butanal + H2O + Ferredoxin (oxidized form 4:2) ⇌ Butyrate (n-C4:0) + 3 H+ + Ferredoxin (reduced form 4:2) | cytosol | - | - | -
VOR1b: 4-methyl-2-oxopentaoate dehydrogenase (ferredoxin) | 4-Methyl-2-oxopentanoate + CoA + Ferredoxin (oxidized form 4:2) ⇌ CO2 + H+ + Isovaleryl-CoA + Ferredoxin (reduced form 4:2) | cytosol | - | - | -
VOR2b: 3-methyl-2-oxobutanoate dehydrogenase (ferredoxin) | 3-Methyl-2-oxobutanoate + CoA + Ferredoxin (oxidized form 4:2) ⇌ CO2 + H+ + Isobutyryl-CoA + Ferredoxin (reduced form 4:2) | cytosol | - | - | -
ACM6PH: N-acetylmuramate 6-phosphate hydrolase | N-acetylmuramate 6-phosphate + H2O → N-Acetyl-D-glucosamine 6-phosphate + D-Lactate | cytosol | 4.2.1.126 | - | -
AGDC: N-acetylglucosamine-6-phosphate deacetylase | N-Acetyl-D-glucosamine 6-phosphate + H2O → Acetate + D-Glucosamine 6-phosphate | cytosol | 3.5.1.25 | WP_029086829.1 | -
AMANAPEr: N-acetylmannosamine 6-phosphate epimerase | N-Acetyl-D-mannosamine 6-phosphate ⇌ N-Acetyl-D-glucosamine 6-phosphate | cytosol | 5.1.3.9 | - | -
ALCD19: Alcohol dehydrogenase (glycerol) | D-Glyceraldehyde + H+ + NADH ⇌ Glycerol + NAD+ | cytosol | 1.1.1.72 | WP_029086006.1 or WP_029087128.1 | -
GLYK: Glycerol kinase | ATP + Glycerol → ADP + Glycerol 3-phosphate + H+ | cytosol | 2.7.1.30 | WP_029086662.1 | -
G3PD2: Glycerol-3-phosphate dehydrogenase (NADP) | Glycerol 3-phosphate + NADP+ ⇌ Dihydroxyacetone phosphate + H+ + NADPH | cytosol | 1.1.1.94 | WP_029086791.1 | -
ALCD4: Alcohol dehydrogenase (butanol) | NAD+ + Butanol ⇌ Butanal + H+ + NADH | cytosol | 1.1.1, 1.1.1.- | WP_029086006.1 | -
AMANK: N-acetyl-D-mannosamine kinase | N-Acetyl-D-mannosamine + ATP → N-Acetyl-D-mannosamine 6-phosphate + ADP + H+ | cytosol | 2.7.1.60 | - | -
ARABDI: L-fucose isomerase | D Arabinose ⇌ D-Ribulose | cytosol | 5.3.1.3 | WP_029086390.1 | -
ARGDr: Arginine deiminase | L-Arginine + H2O → L-Citrulline + Ammonium | cytosol | 3.5.3.6 | - | -
CDGUNPD: 3,5-cyclic-nucleotide phosphodiesterase | H2O + Cyclic diguanosine monophosphate → H+ + 5-Phosphoguanylyl(3->5)guanosine | cytosol | - | WP_029086503.1 or WP_029087455.1 or WP_029087941.1 or WP_051257122.1 | -
CYTDH: Cytidine hydrolase | Cytidine + H2O → Cytosine + D-Ribose | cytosol | 3.2.2.8 | WP_029087076.1 | -
RBK: Ribokinase | ATP + D-Ribose → ADP + H+ + Alpha-D-Ribose 5-phosphate | cytosol | 2.7.1.15 | WP_029087077.1 | -
PPM: Phosphopentomutase | Alpha-D-Ribose 1-phosphate ⇌ Alpha-D-Ribose 5-phosphate | cytosol | 5.4.2, 5.4.2.2, 5.4.2.7 | WP_029086171.1 | -
DDGLK: 2-dehydro-3-deoxygluconokinase | 2-Dehydro-3-deoxy-D-gluconate + ATP → 2-Dehydro-3-deoxy-D-gluconate 6-phosphate + ADP + H+ | cytosol | 2.7.1.45 | WP_029085792.1 | -
DHEDAA: 2,4-dihydroxyhept-2-ene-1,7-dioic acid aldolase | 2,4-Dihydroxyhept-2-enedioate → Pyruvate + Succinic semialdehyde | cytosol | 4.1.2.52 | - | -
DRBK: Deoxyribokinase | ATP + Deoxyribose → 2-Deoxy-D-ribose 5-phosphate + ADP + H+ | cytosol | 2.7.1.15 | - | -
DRPA: Deoxyribose-phosphate aldolase | 2-Deoxy-D-ribose 5-phosphate → Acetaldehyde + Glyceraldehyde 3-phosphate | cytosol | 4.1.2.4 | - | -
ALDD2x: Aldehyde dehydrogenase (acetaldehyde, NAD) | Acetaldehyde + H2O + NAD+ → Acetate + 2 H+ + NADH | cytosol | 1.2.1.5 | WP_029085893.1 or WP_029087895.1 | -
DTARTD: D(-)-tartrate dehydratase | D-tartrate → H2O + Oxaloacetate | cytosol | 4.2.1.81 | WP_029087099.1 | -
FORCT: Formyl-CoA Transferase | Formyl-CoA + Oxalate ⇌ Formate + Oxalyl-CoA | cytosol | 2.8.3.16 | WP_029086226.1 | -
FRUK: Fructose-1-phosphate kinase | ATP + D-Fructose 1-phosphate → ADP + D-Fructose 1,6-bisphosphate + H+ | cytosol | 2.7.1.56 | - | -
GALKr: Galactokinase | ATP + D-Galactose ⇌ ADP + Alpha-D-Galactose 1-phosphate + H+ | cytosol | 2.7.1.6 | WP_029086575.1 | -
GLYCTO3: Glycolate oxidase | Glycolate + Menaquinone 8 → Glyoxylate + Menaquinol 8 | cytosol | - | - | -
GLYCTO4: Glycolate oxidase | 2-Demethylmenaquinone 8 + Glycolate → 2-Demethylmenaquinol 8 + Glyoxylate | cytosol | - | - | -
HEX7: Hexokinase (D-fructose:ATP) | ATP + D-Fructose → ADP + D-Fructose 6-phosphate + H+ | cytosol | 2.7.1.4 | WP_029086882.1 | -
MAN6PI: Mannose-6-phosphate isomerase | D-Mannose 6-phosphate ⇌ D-Fructose 6-phosphate | cytosol | 5.3.1.8 | - | -
HPYRI: Hydroxypyruvate isomerase | Hydroxypyruvate ⇌ 2-Hydroxy-3-oxopropanoate | cytosol | 5.3.1.22 | - | -
TRSARr: Tartronate semialdehyde reductase | 2-Hydroxy-3-oxopropanoate + H+ + NADH ⇌ (R)-Glycerate + NAD+ | cytosol | 1.1.1.60 | WP_029087667.1 | -
HPYRRx: Hydroxypyruvate reductase (NADH) | H+ + Hydroxypyruvate + NADH → (R)-Glycerate + NAD+ | cytosol | 1.1.1.81 | WP_029085935.1 or WP_029087586.1 | -
HPYRRy: Hydroxypyruvate reductase (NADPH) | H+ + Hydroxypyruvate + NADPH → (R)-Glycerate + NADP+ | cytosol | 1.1.1.81 | WP_029085935.1 | -
LCADi: Lactaldehyde dehydrogenase | H2O + L-Lactaldehyde + NAD+ → 2 H+ + L-Lactate + NADH | cytosol | 1.2.1.22 | WP_029087128.1 | -
MALDDH: Malate decarboxylating oxidoreductase (decarboxylating) | D-Malate + NAD+ → CO2 + NADH + Pyruvate | cytosol | 1.1.1.83 | - | -
MCITD: 2-methylcitrate dehydratase | 2-Methylcitrate → Cis-2-Methylaconitate + H2O | cytosol | 4.2.1.79 | - | -
MICITDr: 2-methylisocitrate dehydratase | Cis-2-Methylaconitate + H2O ⇌ Methylisocitrate | cytosol | 4.2.1.99 | WP_029086585.1 | -
MMM2: Methylmalonyl-CoA mutase | Succinyl-CoA → (R)-Methylmalonyl-CoA | cytosol | 5.4.99.2 | WP_029085736.1 and WP_084169126.1 | -
MME: Methylmalonyl-CoA epimerase | (R)-Methylmalonyl-CoA ⇌ (S)-Methylmalonyl-CoA | cytosol | 5.1.99.1 | WP_029086733.1 or WP_029087267.1 | -
MMCD: Methylmalonyl-CoA decarboxylase | H+ + (S)-Methylmalonyl-CoA → CO2 + Propanoyl-CoA | cytosol | 4.1.1.9 | - | -
PGMT: Phosphoglucomutase | D-Glucose 1-phosphate ⇌ D-Glucose 6-phosphate | cytosol | 5.4.2.5 | WP_029086171.1 | -
PMANM: Phosphomannomutase | D-Mannose 1-phosphate ⇌ D-Mannose 6-phosphate | cytosol | 5.4.2.8 | WP_029086171.1 | -
UDPG4E: UDPglucose 4-epimerase | UDPglucose ⇌ UDPgalactose | cytosol | 5.1.3.2 | WP_029086566.1 | -
URIH: Uridine hydrolase | H2O + Uridine → D-Ribose + Uracil | cytosol | 3.2.2.3 | WP_029087076.1 | -